Prephenate biosynthesis in Symbiodinium microadriaticum

Class: Metabolic intermediate biosynthesis. Proteins placed by automatic annotation (unreviewed entries).

Other members. Genes: ARO7 (AK812_SmicGene19627, A0A1Q9DS25)
